Serine biosynthesis in Fervidobacterium pennivorans DSM 9078

Genome GCF_000235405.2 (Thermotogota); 2 of 4 orthologous groups present.

- SerA, Phosphoglycerate dehydrogenase (COG0111; EC 1.1.1.95): FERPE_RS01675 (WP_014450950.1, 302 aa), FERPE_RS04040 (WP_014451381.1, 326 aa)
- GlyA, Glycine/serine hydroxymethyltransferase (COG0112; EC 2.1.2.1): FERPE_RS01585 (WP_014450932.1, 425 aa)
Not found in this genome: SerC (COG1932), SerB (COG0560)
